A KEGG organism pathway
Organism: Glycomyces sp. TRM65418 (Prokaryotes > Bacteria > Actinomycetota > Glycomyces)
Genes are placed on KEGG's reference pathway by orthology. The organism may not use every step.

## Reaction sequence 1
Step 1: L-Aspartate => 4-Phospho-L-aspartate. ATP + L-Aspartate <=> ADP + 4-Phospho-L-aspartate (R00480, EC 2.7.2.4). Catalysed by aspartate kinase: K3N28_00685, K3N28_11025.
Step 2: 4-Phospho-L-aspartate => L-Aspartate 4-semialdehyde. L-Aspartate 4-semialdehyde + Orthophosphate + NADP+ <=> 4-Phospho-L-aspartate + NADPH + H+ (R02291, EC 1.2.1.11). Catalysed by aspartate-semialdehyde dehydrogenase: K3N28_11030.
Step 3: L-Aspartate 4-semialdehyde => (2S,4S)-4-Hydroxy-2,3,4,5-tetrahydrodipicolinate. L-Aspartate 4-semialdehyde + Pyruvate <=> (2S,4S)-4-Hydroxy-2,3,4,5-tetrahydrodipicolinate + H2O (R10147, EC 4.3.3.7). Catalysed by 4-hydroxy-tetrahydrodipicolinate synthase: dapA (K3N28_04195).
Step 4: (2S,4S)-4-Hydroxy-2,3,4,5-tetrahydrodipicolinate => 2,3,4,5-Tetrahydrodipicolinate. 2,3,4,5-Tetrahydrodipicolinate + NAD+ + H2O <=> (2S,4S)-4-Hydroxy-2,3,4,5-tetrahydrodipicolinate + NADH + H+ (R04198, EC 1.17.1.8). Catalysed by 4-hydroxy-tetrahydrodipicolinate reductase: dapB (K3N28_04230). Alternatively: 2,3,4,5-Tetrahydrodipicolinate + NADP+ + H2O <=> (2S,4S)-4-Hydroxy-2,3,4,5-tetrahydrodipicolinate + NADPH + H+ (R04199, EC 1.17.1.8). Catalysed by 4-hydroxy-tetrahydrodipicolinate reductase: dapB.
Step 5: 2,3,4,5-Tetrahydrodipicolinate => N-Succinyl-2-L-amino-6-oxoheptanedioate. Succinyl-CoA + 2,3,4,5-Tetrahydrodipicolinate + H2O <=> CoA + N-Succinyl-2-L-amino-6-oxoheptanedioate (R04365, EC 2.3.1.117). Catalysed by 2,3,4,5-tetrahydropyridine-2,6-dicarboxylate N-succinyltransferase: K3N28_20520.
Step 6: N-Succinyl-2-L-amino-6-oxoheptanedioate <=> N-Succinyl-LL-2,6-diaminoheptanedioate. N-Succinyl-LL-2,6-diaminoheptanedioate + 2-Oxoglutarate <=> N-Succinyl-2-L-amino-6-oxoheptanedioate + L-Glutamate (R04475, EC 2.6.1.17). Catalysed by acetylornithine/N-succinyldiaminopimelate aminotransferase: K3N28_02285; N-succinyldiaminopimelate aminotransferase: K3N28_09410.
Step 7: N-Succinyl-LL-2,6-diaminoheptanedioate => LL-2,6-Diaminoheptanedioate. N-Succinyl-LL-2,6-diaminoheptanedioate + H2O <=> Succinate + LL-2,6-Diaminoheptanedioate (R02734, EC 3.5.1.18). Catalysed by succinyl-diaminopimelate desuccinylase: dapE (K3N28_20515).
Step 8: LL-2,6-Diaminoheptanedioate <=> meso-2,6-Diaminoheptanedioate (R02735, EC 5.1.1.7). Catalysed by diaminopimelate epimerase: dapF (K3N28_17720).
Step 9: meso-2,6-Diaminoheptanedioate => L-Lysine. meso-2,6-Diaminoheptanedioate <=> L-Lysine + CO2 (R00451, EC 4.1.1.20). Catalysed by diaminopimelate decarboxylase: lysA (K3N28_18090).

## Further reactions
2-Oxoadipate <=> L-2-Aminoadipate. L-2-Aminoadipate + 2-Oxoglutarate <=> 2-Oxoadipate + L-Glutamate (R01939, EC 2.6.1.39). Catalysed by 2-aminoadipate transaminase: K3N28_13660, K3N28_16995.
L-2-Aminoadipate => LysW-gamma-L-alpha-aminoadipate. L-2-Aminoadipate + alpha-Aminoadipate carrier protein LysW + ATP <=> LysW-gamma-L-alpha-aminoadipate + ADP + Orthophosphate (R09775, EC 6.3.2.43). Catalysed by [lysine-biosynthesis-protein LysW]---L-2-aminoadipate ligase: K3N28_10255.
meso-2,6-Diaminoheptanedioate => UDP-N-acetylmuramoyl-L-alanyl-gamma-D-glutamyl-meso-2,6-diaminopimelate. ATP + UDP-N-acetylmuramoyl-L-alanyl-D-glutamate + meso-2,6-Diaminoheptanedioate <=> ADP + Orthophosphate + UDP-N-acetylmuramoyl-L-alanyl-gamma-D-glutamyl-meso-2,6-diaminopimelate (R02788, EC 6.3.2.13). Catalysed by UDP-N-acetylmuramoyl-L-alanyl-D-glutamate--2,6-diaminopimelate ligase: K3N28_03200.
UDP-N-acetylmuramoyl-L-alanyl-gamma-D-glutamyl-meso-2,6-diaminopimelate => UDP-N-acetylmuramoyl-L-alanyl-D-glutamyl-6-carboxy-L-lysyl-D-alanyl-D-alanine. ATP + UDP-N-acetylmuramoyl-L-alanyl-gamma-D-glutamyl-meso-2,6-diaminopimelate + D-Alanyl-D-alanine <=> ADP + Orthophosphate + UDP-N-acetylmuramoyl-L-alanyl-D-glutamyl-6-carboxy-L-lysyl-D-alanyl-D-alanine (R04617, EC 6.3.2.10). Catalysed by UDP-N-acetylmuramoyl-tripeptide--D-alanyl-D-alanine ligase: K3N28_03195, K3N28_22525.
L-Homoserine <=> L-Aspartate 4-semialdehyde. L-Homoserine + NAD+ <=> L-Aspartate 4-semialdehyde + NADH + H+ (R01773, EC 1.1.1.3). Catalysed by homoserine dehydrogenase: K3N28_18085.
L-Homoserine <=> L-Aspartate 4-semialdehyde. L-Homoserine + NADP+ <=> L-Aspartate 4-semialdehyde + NADPH + H+ (R01775, EC 1.1.1.3). Catalysed by homoserine dehydrogenase: K3N28_18085.

## Other genes on the map
K3N28_10250: lysine biosynthesis protein LysW [K05826]

Name of this pathway: Lysine biosynthesis - Glycomyces sp. TRM65418
KEGG pathway gly00300
Class: Metabolism > Amino acid metabolism

## Modules complete in this genome
Lysine biosynthesis, succinyl-DAP pathway, aspartate => lysine (M00016)
